A KEGG organism pathway
Organism: Parasedimentitalea psychrophila (Prokaryotes > Bacteria > Alphaproteobacteria > Parasedimentitalea)
Genes are placed on KEGG's reference pathway by orthology. The organism may not use every step.

Reaction sequence 1
1. Dimethylallyl diphosphate + Isopentenyl diphosphate => Geranyl diphosphate. Dimethylallyl diphosphate + Isopentenyl diphosphate <=> Diphosphate + Geranyl diphosphate (R01658, EC 2.5.1.1). Catalysed by farnesyl diphosphate synthase: QPJ95_08350; geranylgeranyl diphosphate synthase, type II: QPJ95_13315.
2. Geranyl diphosphate + Isopentenyl diphosphate => trans,trans-Farnesyl diphosphate. Geranyl diphosphate + Isopentenyl diphosphate <=> Diphosphate + trans,trans-Farnesyl diphosphate (R02003, EC 2.5.1.10). Catalysed by farnesyl diphosphate synthase: QPJ95_08350; geranylgeranyl diphosphate synthase, type II: QPJ95_13315.
3. trans,trans-Farnesyl diphosphate + Isopentenyl diphosphate => Geranylgeranyl diphosphate. trans,trans-Farnesyl diphosphate + Isopentenyl diphosphate <=> Diphosphate + Geranylgeranyl diphosphate (R02061, EC 2.5.1.29). Catalysed by geranylgeranyl diphosphate synthase, type II: QPJ95_13315.

Reaction sequence 2 (genes listed for only part of it)
1. D-Glyceraldehyde 3-phosphate + Pyruvate <=> 1-Deoxy-D-xylulose 5-phosphate. Pyruvate + D-Glyceraldehyde 3-phosphate <=> 1-Deoxy-D-xylulose 5-phosphate + CO2 (R05636, EC 2.2.1.7). Catalysed by 1-deoxy-D-xylulose-5-phosphate synthase: dxs (QPJ95_08345).
2. 1-Deoxy-D-xylulose 5-phosphate => 2-C-Methyl-D-erythritol 4-phosphate. 2-C-Methyl-D-erythritol 4-phosphate + NADP+ <=> 1-Deoxy-D-xylulose 5-phosphate + NADPH + H+ (R05688, EC 1.1.1.267). Catalysed by 1-deoxy-D-xylulose-5-phosphate reductoisomerase: dxr (QPJ95_19130).
3. 2-C-Methyl-D-erythritol 4-phosphate => 4-(Cytidine 5'-diphospho)-2-C-methyl-D-erythritol. Reaction R05633. No gene is listed for this step.
4. 4-(Cytidine 5'-diphospho)-2-C-methyl-D-erythritol => 2-Phospho-4-(cytidine 5'-diphospho)-2-C-methyl-D-erythritol. 4-(Cytidine 5'-diphospho)-2-C-methyl-D-erythritol + ATP <=> 2-Phospho-4-(cytidine 5'-diphospho)-2-C-methyl-D-erythritol + ADP (R05634, EC 2.7.1.148). Catalysed by 4-diphosphocytidyl-2-C-methyl-D-erythritol kinase: QPJ95_04875.
5. 2-Phospho-4-(cytidine 5'-diphospho)-2-C-methyl-D-erythritol => 2-C-Methyl-D-erythritol 2,4-cyclodiphosphate. Reaction R05637. No gene is listed for this step.
6. 2-C-Methyl-D-erythritol 2,4-cyclodiphosphate => 1-Hydroxy-2-methyl-2-butenyl 4-diphosphate. 2-C-Methyl-D-erythritol 2,4-cyclodiphosphate + 2 Reduced ferredoxin <=> 1-Hydroxy-2-methyl-2-butenyl 4-diphosphate + H2O + 2 Oxidized ferredoxin (R08689, EC 1.17.7.1). Catalysed by (E)-4-hydroxy-3-methylbut-2-enyl-diphosphate synthase: ispG (QPJ95_21815). Alternatively: 1-Hydroxy-2-methyl-2-butenyl 4-diphosphate + H2O + Oxidized flavodoxin <=> 2-C-Methyl-D-erythritol 2,4-cyclodiphosphate + Reduced flavodoxin (R10859, EC 1.17.7.3). Catalysed by (E)-4-hydroxy-3-methylbut-2-enyl-diphosphate synthase: ispG.
7. 1-Hydroxy-2-methyl-2-butenyl 4-diphosphate => Isopentenyl diphosphate. 1-Hydroxy-2-methyl-2-butenyl 4-diphosphate + 2 Reduced ferredoxin + 2 H+ <=> Isopentenyl diphosphate + 2 Oxidized ferredoxin + H2O (R05884, EC 1.17.7.4). Catalysed by 4-hydroxy-3-methylbut-2-en-1-yl diphosphate reductase: ispH (QPJ95_06085).
8. Isopentenyl diphosphate <=> Dimethylallyl diphosphate (R01123, EC 5.3.3.2). Catalysed by isopentenyl-diphosphate Delta-isomerase: idi (QPJ95_07055).

Further reactions
* Acetyl-CoA <=> Acetoacetyl-CoA. 2 Acetyl-CoA <=> CoA + Acetoacetyl-CoA (R00238, EC 2.3.1.9). Catalysed by acetyl-CoA C-acetyltransferase: QPJ95_04470, QPJ95_04825, QPJ95_07180, QPJ95_08850, QPJ95_23120.
* trans-Anhydromevalonate 5-phosphate => Isopentenyl phosphate. trans-Anhydromevalonate 5-phosphate <=> Isopentenyl phosphate + CO2 (R12895, EC 4.1.1.126). Catalysed by flavin prenyltransferase: QPJ95_00970.
* 1-Hydroxy-2-methyl-2-butenyl 4-diphosphate => Dimethylallyl diphosphate. Dimethylallyl diphosphate + 2 Oxidized ferredoxin + H2O <=> 1-Hydroxy-2-methyl-2-butenyl 4-diphosphate + 2 Reduced ferredoxin + 2 H+ (R08210, EC 1.17.7.4). Catalysed by 4-hydroxy-3-methylbut-2-en-1-yl diphosphate reductase: ispH.
* trans,trans-Farnesyl diphosphate => di-trans,poly-cis-Undecaprenyl diphosphate. trans,trans-Farnesyl diphosphate + 8 Isopentenyl diphosphate <=> di-trans,poly-cis-Undecaprenyl diphosphate + 8 Diphosphate (R06447, EC 2.5.1.31). Catalysed by undecaprenyl diphosphate synthase: QPJ95_19120.
* trans,trans-Farnesyl diphosphate => all-trans-Octaprenyl diphosphate. trans,trans-Farnesyl diphosphate + 5 Isopentenyl diphosphate <=> all-trans-Octaprenyl diphosphate + 5 Diphosphate (R09248, EC 2.5.1.90). Catalysed by octaprenyl-diphosphate synthase: QPJ95_04865.

Compounds on the reference map, across all species
Pyruvate; Acetyl-CoA; D-Glyceraldehyde 3-phosphate; Isopentenyl diphosphate; Dimethylallyl diphosphate; Acetoacetyl-CoA; Geranyl diphosphate; Geranylgeranyl diphosphate; (S)-3-Hydroxy-3-methylglutaryl-CoA; (R)-Mevalonate; trans,trans-Farnesyl diphosphate; (R)-5-Phosphomevalonate; (2E,6E)-Farnesol; (R)-5-Diphosphomevalonate; all-trans-Hexaprenyl diphosphate; cis-1,4-Polyisoprene; 2-trans,6-trans-Farnesal; all-trans-Nonaprenyl diphosphate; all-trans-Octaprenyl diphosphate; all-trans-Heptaprenyl diphosphate; all-trans-Pentaprenyl diphosphate; Protein C-terminal S-farnesyl-L-cysteine; di-trans,poly-cis-Undecaprenyl diphosphate; Protein C-terminal S-farnesyl-L-cysteine methyl ester; Phytyl diphosphate; ditrans,polycis-Polyprenyl diphosphate; Polyprenol; 2-C-Methyl-D-erythritol 4-phosphate; 4-(Cytidine 5'-diphospho)-2-C-methyl-D-erythritol; 2-Phospho-4-(cytidine 5'-diphospho)-2-C-methyl-D-erythritol; 1-Deoxy-D-xylulose 5-phosphate; 2-C-Methyl-D-erythritol 2,4-cyclodiphosphate; 1-Hydroxy-2-methyl-2-butenyl 4-diphosphate; Isoprene; 2-cis,6-trans-Farnesyl diphosphate; all-trans-Decaprenyl diphosphate; trans,octacis-Decaprenyl diphosphate; Farnesylcysteine; 2-cis,6-cis-Farnesyl diphosphate; tritrans,heptacis-Undecaprenyl diphosphate; trans,polycis-Polyprenyl diphosphate; S-Farnesyl protein; trans,trans-Farnesyl phosphate; Isopentenyl phosphate; (R)-Mevalonate 3-phosphate; (R)-Mevalonate 3,5-bisphosphate; trans-Anhydromevalonate 5-phosphate

Name of this pathway: Terpenoid backbone biosynthesis - Parasedimentitalea psychrophila
KEGG pathway ppso00900
Class: Metabolism > Metabolism of terpenoids and polyketides

Terpenoids, also known as isoprenoids, are a large class of natural products consisting of isoprene (C5) units. There are two biosynthetic pathways, the mevalonate pathway and the non-mevalonate pathway or the MEP/DOXP pathway, for the terpenoid building blocks: isopentenyl diphosphate (IPP) and dimethylallyl diphosphate (DMAPP). The action of prenyltransferases then generates higher-order building blocks: geranyl diphosphate (GPP), farsenyl diphosphate (FPP), and geranylgeranyl diphosphate (GGPP), which are the precursors of monoterpenoids (C10), sesquiterpenoids (C15), and diterpenoids (C20), respectively. Condensation of these building blocks gives rise to the precursors of sterols (C30) and carotenoids (C40). The MEP/DOXP pathway is absent in higher animals and fungi, but in green plants the MEP/DOXP and mevalonate pathways co-exist in separate cellular compartments. The MEP/DOXP pathway, operating in the plastids, is responsible for the formation of essential oil monoterpenes and linalyl acetate, some sesquiterpenes, diterpenes, and carotenoids and phytol. The mevalonate pathway, operating in the cytosol, gives rise to triterpenes, sterols, and most sesquiterpenes.

Modules complete in this genome
* C10-C20 isoprenoid biosynthesis, bacteria (M00364)

Related pathways
* Glycolysis / Gluconeogenesis; Ubiquinone and other terpenoid-quinone biosynthesis; Cysteine and methionine metabolism; Carotenoid biosynthesis
